AGORA2 Brachyspira aalborgi PC5099IV: Fatty acid oxidation
Organism: Brachyspira aalborgi PC5099IV
9 reactions and 7 genes.

reaction | equation | compartment | EC | gene rule | PMID
acetyl-CoA C-acyltransferase (butanoyl-CoA) (r) | Acetyl-CoA + Butanoyl-CoA <-> 3-Oxohexanoyl-CoA + CoA | cytosol | 2.3.1.16 | Brachyspira_aalborgi_PC5099IV__.RAST.CDS.1350 or Brachyspira_aalborgi_PC5099IV__.RAST.CDS.1350 | -
acetyl-CoA C-acyltransferase (hexanoyl-CoA) (r) | Acetyl-CoA + Hexanoyl-CoA (n-C6:0CoA) <-> 3-Oxooctanoyl-CoA + CoA | cytosol | 2.3.1.16 | Brachyspira_aalborgi_PC5099IV__.RAST.CDS.1350 | -
acetyl-CoA C-acyltransferase (octanoyl-CoA) (r) | Acetyl-CoA + Octanoyl-CoA (n-C8:0CoA) <-> 3-Oxodecanoyl-CoA + CoA | cytosol | 2.3.1.16 | Brachyspira_aalborgi_PC5099IV__.RAST.CDS.1350 | -
acetyl-CoA C-acyltransferase (decanoyl-CoA) (r) | Acetyl-CoA + Decanoyl-CoA (n-C10:0CoA) <-> 3-Oxododecanoyl-CoA + CoA | cytosol | 2.3.1.16 | Brachyspira_aalborgi_PC5099IV__.RAST.CDS.1350 | -
acetyl-CoA C-acyltransferase (dodecanoyl-CoA) (r) | Acetyl-CoA + Dodecanoyl-CoA (n-C12:0CoA) <-> 3-Oxotetradecanoyl-CoA + CoA | cytosol | 2.3.1.16 | Brachyspira_aalborgi_PC5099IV__.RAST.CDS.1350 | -
acetyl-CoA C-acyltransferase (tetradecanoyl-CoA) (r) | Acetyl-CoA + Tetradecanoyl-CoA (n-C14:0CoA) <-> 3-oxopalmitoyl-CoA(4-) + CoA | cytosol | 2.3.1.16 | Brachyspira_aalborgi_PC5099IV__.RAST.CDS.1350 | -
Acetyl Coenzyme A Carboxylase | Acetyl-CoA + ATP + Bicarbonate -> ADP + H+ + Malonyl-CoA + phosphate | cytosol | 6.4.1.2 | Brachyspira_aalborgi_PC5099IV__.RAST.CDS.1150 | -
Malonyl Coenzyme A-Acp Transacylase | acyl carrier protein + Malonyl-CoA <-> CoA + Malonyl-[acyl-carrier protein] | cytosol | 2.3.1.85 | Brachyspira_aalborgi_PC5099IV__.RAST.CDS.2045 | -
Acetyl Coenzyme A Acp Transacylase | acyl carrier protein + Acetyl-CoA <-> Acetyl-ACP + CoA | cytosol | 2.3.1.38 | Brachyspira_aalborgi_PC5099IV__.RAST.CDS.1420 and (Brachyspira_aalborgi_PC5099IV__.RAST.CDS.1010 or Brachyspira_aalborgi_PC5099IV__.RAST.CDS.647 or Brachyspira_aalborgi_PC5099IV__.RAST.CDS.1341) | -

Genes: Brachyspira_aalborgi_PC5099IV__.RAST.CDS.1350, Brachyspira_aalborgi_PC5099IV__.RAST.CDS.1150, Brachyspira_aalborgi_PC5099IV__.RAST.CDS.1420, Brachyspira_aalborgi_PC5099IV__.RAST.CDS.1010, Brachyspira_aalborgi_PC5099IV__.RAST.CDS.647, Brachyspira_aalborgi_PC5099IV__.RAST.CDS.1341, Brachyspira_aalborgi_PC5099IV__.RAST.CDS.2045